Pathway: Aminoacyl-tRNA biosynthesis - Cobetia marina
KEGG pathway cmai00970
Organism: Cobetia marina (Prokaryotes > Bacteria > other Gammaproteobacteria > Cobetia)
Derived from the reference map by orthology, which does not show that the pathway is active here.
Class: Genetic Information Processing > Translation

## Reactions
  L-Tyrosine => L-Tyrosyl-tRNA(Tyr). ATP + L-Tyrosine + tRNA(Tyr) <=> AMP + Diphosphate + L-Tyrosyl-tRNA(Tyr) (R02918, EC 6.1.1.1). Catalysed by tyrosyl-tRNA synthetase: BFX80_16300.
  L-Alanine => L-Alanyl-tRNA. ATP + L-Alanine + tRNA(Ala) <=> AMP + Diphosphate + L-Alanyl-tRNA (R03038, EC 6.1.1.7). Catalysed by alanyl-tRNA synthetase: BFX80_01945.
  L-Arginine => L-Arginyl-tRNA(Arg). ATP + L-Arginine + tRNA(Arg) <=> AMP + Diphosphate + L-Arginyl-tRNA(Arg) (R03646, EC 6.1.1.19). Catalysed by arginyl-tRNA synthetase: BFX80_01825.
  L-Asparaginyl-tRNA(Asn) => L-Aspartyl-tRNA(Asn). L-Asparaginyl-tRNA(Asn) + L-Glutamate + Orthophosphate + ADP <=> L-Aspartyl-tRNA(Asn) + L-Glutamine + ATP + H2O (R04212, EC 6.3.5.6). Catalysed by aspartyl-tRNA(Asn)/glutamyl-tRNA(Gln) amidotransferase subunit A: BFX80_07510, BFX80_13785, BFX80_10205, BFX80_10700, BFX80_07390; aspartyl-tRNA(Asn)/glutamyl-tRNA(Gln) amidotransferase subunit B: gatB (BFX80_13790); aspartyl-tRNA(Asn)/glutamyl-tRNA(Gln) amidotransferase subunit C: BFX80_13780.
  L-Cysteine => L-Cysteinyl-tRNA(Cys). ATP + L-Cysteine + tRNA(Cys) <=> AMP + Diphosphate + L-Cysteinyl-tRNA(Cys) (R03650, EC 6.1.1.16). Catalysed by cysteinyl-tRNA synthetase: BFX80_04855.
  L-Glutamine => Glutaminyl-tRNA. ATP + L-Glutamine + tRNA(Gln) <=> AMP + Diphosphate + Glutaminyl-tRNA (R03652, EC 6.1.1.18). Catalysed by glutaminyl-tRNA synthetase: BFX80_04850.
  Glutaminyl-tRNA => L-Glutamyl-tRNA(Gln). Glutaminyl-tRNA + L-Glutamate + Orthophosphate + ADP <=> L-Glutamyl-tRNA(Gln) + L-Glutamine + ATP + H2O (R03905, EC 6.3.5.7). Catalysed by aspartyl-tRNA(Asn)/glutamyl-tRNA(Gln) amidotransferase subunit A: BFX80_07510, BFX80_13785, BFX80_10205, BFX80_10700, BFX80_07390; aspartyl-tRNA(Asn)/glutamyl-tRNA(Gln) amidotransferase subunit B: gatB; aspartyl-tRNA(Asn)/glutamyl-tRNA(Gln) amidotransferase subunit C: BFX80_13780.
  Glycine => Glycyl-tRNA(Gly). ATP + Glycine + tRNA(Gly) <=> AMP + Diphosphate + Glycyl-tRNA(Gly) (R03654, EC 6.1.1.14). Catalysed by glycyl-tRNA synthetase alpha chain: BFX80_17135; glycyl-tRNA synthetase beta chain: BFX80_17140.
  L-Histidine => L-Histidyl-tRNA(His). ATP + L-Histidine + tRNA(His) <=> AMP + Diphosphate + L-Histidyl-tRNA(His) (R03655, EC 6.1.1.21). Catalysed by histidyl-tRNA synthetase: BFX80_02720.
  L-Isoleucine => L-Isoleucyl-tRNA(Ile). ATP + L-Isoleucine + tRNA(Ile) <=> AMP + Diphosphate + L-Isoleucyl-tRNA(Ile) (R03656, EC 6.1.1.5). Catalysed by isoleucyl-tRNA synthetase: BFX80_00900.
  L-Leucine => L-Leucyl-tRNA. ATP + L-Leucine + tRNA(Leu) <=> AMP + Diphosphate + L-Leucyl-tRNA (R03657, EC 6.1.1.4). Catalysed by leucyl-tRNA synthetase: BFX80_14135.
  L-Lysine => L-Lysyl-tRNA. ATP + L-Lysine + tRNA(Lys) <=> AMP + Diphosphate + L-Lysyl-tRNA (R03658, EC 6.1.1.6). Catalysed by lysyl-tRNA synthetase, class II: BFX80_01405.
  L-Methionine => L-Methionyl-tRNA. ATP + L-Methionine + tRNA(Met) <=> AMP + Diphosphate + L-Methionyl-tRNA (R03659, EC 6.1.1.10). Catalysed by methionyl-tRNA synthetase: metG (BFX80_05845).
  L-Methionyl-tRNA + 10-Formyltetrahydrofolate <=> Tetrahydrofolate + N-Formylmethionyl-tRNA (R03940, EC 2.1.2.9). Catalysed by methionyl-tRNA formyltransferase: BFX80_02635.
  L-Phenylalanine => L-Phenylalanyl-tRNA(Phe). ATP + L-Phenylalanine + tRNA(Phe) <=> AMP + Diphosphate + L-Phenylalanyl-tRNA(Phe) (R03660, EC 6.1.1.20). Catalysed by phenylalanyl-tRNA synthetase alpha chain: BFX80_05145; phenylalanyl-tRNA synthetase beta chain: BFX80_05150.
  L-Proline => L-Prolyl-tRNA(Pro). ATP + L-Proline + tRNA(Pro) <=> AMP + Diphosphate + L-Prolyl-tRNA(Pro) (R03661, EC 6.1.1.15). Catalysed by prolyl-tRNA synthetase: BFX80_04410.
  L-Serine => L-Seryl-tRNA(Ser). ATP + L-Serine + tRNA(Ser) <=> AMP + Diphosphate + L-Seryl-tRNA(Ser) (R03662, EC 6.1.1.11). Catalysed by seryl-tRNA synthetase: BFX80_13235.
  L-Threonine => L-Threonyl-tRNA(Thr). ATP + L-Threonine + tRNA(Thr) <=> AMP + Diphosphate + L-Threonyl-tRNA(Thr) (R03663, EC 6.1.1.3). Catalysed by threonyl-tRNA synthetase: BFX80_05125.
  L-Tryptophan => L-Tryptophanyl-tRNA(Trp). ATP + L-Tryptophan + tRNA(Trp) <=> AMP + Diphosphate + L-Tryptophanyl-tRNA(Trp) (R03664, EC 6.1.1.2). Catalysed by tryptophanyl-tRNA synthetase: BFX80_02365, BFX80_01530.
  L-Valine => L-Valyl-tRNA(Val). ATP + L-Valine + tRNA(Val) <=> AMP + Diphosphate + L-Valyl-tRNA(Val) (R03665, EC 6.1.1.9). Catalysed by valyl-tRNA synthetase: BFX80_15820.
  L-Aspartate => L-Aspartyl-tRNA(Asp). tRNA(Asp) + L-Aspartate + ATP <=> L-Aspartyl-tRNA(Asp) + Diphosphate + AMP (R05577, EC 6.1.1.12). Catalysed by aspartyl-tRNA synthetase: BFX80_09215.
  L-Glutamate => L-Glutamyl-tRNA(Glu). tRNA(Glu) + L-Glutamate + ATP <=> L-Glutamyl-tRNA(Glu) + Diphosphate + AMP (R05578, EC 6.1.1.17). Catalysed by glutamyl-tRNA synthetase: BFX80_14625.
  L-Serine => L-Seryl-tRNA(Sec). ATP + L-Serine + tRNA(Sec) <=> AMP + Diphosphate + L-Seryl-tRNA(Sec) (R08218, EC 6.1.1.11). Catalysed by seryl-tRNA synthetase: BFX80_13235.

## Other genes on the map
  BFX80_01075: tRNA-Ala [K14218]
  BFX80_04465: tRNA-Ala [K14218]
  BFX80_04470: tRNA-Ala [K14218]
  BFX80_14620: tRNA-Ala [K14218]
  BFX80_02305: tRNA-Ala [K14218]
  BFX80_04875: tRNA-Arg [K14219]
  BFX80_05440: tRNA-Arg [K14219]
  BFX80_01965: tRNA-Arg [K14219]
  BFX80_00290: tRNA-Arg [K14219]
  BFX80_01970: tRNA-Arg [K14219]
  BFX80_13940: tRNA-Asn [K14220]
  BFX80_13945: tRNA-Asn [K14220]
  BFX80_13950: tRNA-Asn [K14220]
  BFX80_15670: tRNA-Asp [K14221]
  BFX80_15680: tRNA-Asp [K14221]
  BFX80_15685: tRNA-Asp [K14221]
  BFX80_04440: tRNA-Cys [K14222]
  BFX80_16160: tRNA-Gln [K14223]
  BFX80_16175: tRNA-Gln [K14223]
  BFX80_13890: tRNA-Gln [K14223]
  BFX80_03280: tRNA-Glu [K14224]
  BFX80_03290: tRNA-Glu [K14224]
  BFX80_03300: tRNA-Glu [K14224]
  BFX80_03310: tRNA-Glu [K14224]
  BFX80_14615: tRNA-Glu [K14224]
  BFX80_11580: tRNA-Gly [K14225]
  BFX80_03285: tRNA-Gly [K14225]
  BFX80_00520: tRNA-Gly [K14225]
  BFX80_03295: tRNA-Gly [K14225]
  BFX80_03305: tRNA-Gly [K14225]
  BFX80_03315: tRNA-Gly [K14225]
  BFX80_04445: tRNA-Gly [K14225]
  BFX80_04880: tRNA-His [K14226]
  BFX80_04885: tRNA-His [K14226]
  BFX80_01070: tRNA-Ile [K14227]
  BFX80_02300: tRNA-Ile [K14227]
  BFX80_04435: tRNA-Leu [K14228]
  BFX80_15610: tRNA-Leu [K14228]
  BFX80_13200: tRNA-Leu [K14228]
  BFX80_02805: tRNA-Leu [K14228]
  BFX80_15600: tRNA-Leu [K14228]
  BFX80_16455: tRNA-Leu [K14228]
  BFX80_15605: tRNA-Leu [K14228]
  BFX80_15615: tRNA-Leu [K14228]
  BFX80_02385: tRNA-Lys [K14229]
  BFX80_02390: tRNA-Lys [K14229]
  BFX80_02395: tRNA-Lys [K14229]
  BFX80_01210: tRNA-Met [K14230]
  BFX80_01205: tRNA-Met [K14230]
  BFX80_13925: tRNA-Met [K14230]
  BFX80_14835: tRNA-Met [K14230]
  BFX80_01215: tRNA-Met [K14230]
  BFX80_13955: tRNA-Met [K14230]
  BFX80_16450: tRNA-Met [K14230]
  BFX80_16165: tRNA-Phe [K14231]
  BFX80_16180: tRNA-Phe [K14231]
  BFX80_00855: tRNA-Pro [K14232]
  BFX80_08065: tRNA-Pro [K14232]
  BFX80_04870: tRNA-Pro [K14232]
  BFX80_03345: tRNA-Ser [K14233]
  BFX80_11225: tRNA-Ser [K14233]
  BFX80_01960: tRNA-Ser [K14233]
  BFX80_11230: tRNA-Ser [K14233]
  BFX80_16170: tRNA-Thr [K14234]
  BFX80_00525: tRNA-Thr [K14234]
  BFX80_00530: tRNA-Trp [K14235]
  BFX80_00515: tRNA-Tyr [K14236]
  BFX80_05250: tRNA-Val [K14237]
  BFX80_15675: tRNA-Val [K14237]
  BFX80_15690: tRNA-Val [K14237]
  BFX80_05255: tRNA-Val [K14237]
  BFX80_05260: tRNA-Val [K14237]
